Gut microbiome atlas model msp_0081: Glutathione metabolism
Organism: unclassified Prevotella (metagenomic species pangenome msp_0081)
16 reactions.
The model file names no subsystems; reactions are grouped by the subsystem or pathway that their identifiers have in BiGG, VMH, KEGG or MetaCyc, so a group may be only a fragment of its pathway.

1. Isocitrate:NADP+ oxidoreductase (decarboxylating), EC 1.1.1.42
   NADP + Isocitrate → NADPH + CO2 + 2-Oxoglutarate  (cytosol)

2. glutathione:NADP+ oxidoreductase, EC 1.6.4.2, 1.8.1.7
   NADPH + H+ + Oxidized glutathione → NADP + 2 GSH  (cytosol)

3. Glutathione:hydrogen-peroxide oxidoreductase, EC 1.11.1.9
   H2O2 + 2 GSH → 2 H2O + Oxidized glutathione  (cytosol)

4. glutathione hydralase (periplasmic), EC 2.3.2.2, 3.4.11.4
   H2O + GSH ⇌ L-Glutamate + Cys-Gly  (cytosol)

5. membrane alanyl aminopeptidase, EC 3.4.11.2, 3.4.11.1, 3.4.11.23, 3.4.13.3
   H2O + Cys-Gly ⇌ Glycine + L-Cysteine  (cytosol)

6. gamma-L-Glutamyl-L-cysteinyl-glycine:spermidine ligase (ADP-forming), EC 6.3.1.8, 6.3.1.9
   ATP + GSH + Spermidine → ADP + Phosphate + H+ + Glutathionylspermidine  (cytosol)

7. gamma-L-Glutamyl-L-cysteinyl-glycine:spermidine amidase, EC 3.5.1.-, 3.5.1.78
   H2O + Glutathionylspermidine ⇌ GSH + Spermidine  (cytosol)

8. Glutathionylspermidine:glutathione ligase (ADP-forming), EC 6.3.1.9
   ATP + GSH + Glutathionylspermidine → ADP + Phosphate + H+ + TSH  (cytosol)

9. glutathione:glutathionylspermidine amidase, EC 3.5.1.-
   H2O + TSH ⇌ GSH + Glutathionylspermidine  (cytosol)

10. glutathione:glutathionylaminopropylcadaverine amidase, EC 3.5.1.-
   H2O + Homotrypanothione ⇌ GSH + Glutathionylaminopropylcadaverine  (cytosol)

11. glutathione:spermine ligase (ADP-forming), EC 6.3.1.9
   ATP + GSH + Spermine → ADP + Phosphate + H+ + Glutathionylspermine  (cytosol)

12. glutathione:glutathionylspermine ligase (ADP-forming), EC 6.3.1.9
   ATP + GSH + Glutathionylspermine → ADP + Phosphate + H+ + Bis(glutathionyl)spermine  (cytosol)

13. glutathione:aminopropylcadaverine ligase (ADP-forming), EC 6.3.1.9
   ATP + GSH + Aminopropylcadaverine → ADP + Phosphate + H+ + Glutathionylaminopropylcadaverine  (cytosol)

14. glutathione:glutathionylaminopropylcadaverine ligase (ADP-forming), EC 6.3.1.9
   ATP + GSH + Glutathionylaminopropylcadaverine → ADP + Phosphate + H+ + Homotrypanothione  (cytosol)

15. 2'-deoxyribonucleoside-diphosphate:trypanothione-disulfide, EC 1.17.4.1
   TSH + Ribonucleoside diphosphate → H2O + TSST + 2'-Deoxyribonucleoside diphosphate  (cytosol)

16. 2'-deoxyribonucleoside-diphosphate:tryparedoxin-disulfide, EC 1.17.4.1
   H2O + 2'-Deoxyribonucleoside diphosphate + Tryparedoxin disulfide → 2 H+ + Ribonucleoside diphosphate + Tryparedoxin  (cytosol)